Citrate cycle (TCA cycle) - Caloenas nicobarica (Nicobar pigeon)
KEGG pathway cnic00020
Organism: Caloenas nicobarica (Nicobar pigeon) (Eukaryotes > Animals > Birds > other Neoaves)
Derived from the reference map by orthology, which does not show that the pathway is active here.
Only part of this genome's gene assignments is listed here.
Class: Metabolism > Carbohydrate metabolism

[Citrate cycle (TCA cycle, Krebs cycle) (module M00009, complete in this genome)]
(1) Acetyl-CoA + Oxaloacetate <=> Citrate. Citrate + CoA <=> Acetyl-CoA + H2O + Oxaloacetate (R00351, EC 2.3.3.1). Catalysed by citrate synthase: CS (136000441).
(2) Citrate <=> Isocitrate. Citrate <=> cis-Aconitate + H2O (R01325, EC 4.2.1.3). Catalysed by aconitate hydratase: ACO2 (135984575), ACO1 (136001865). Then: Isocitrate <=> cis-Aconitate + H2O (R01900, EC 4.2.1.3). Catalysed by aconitate hydratase: ACO2, ACO1. Alternatively: Citrate <=> Isocitrate (R01324, EC 4.2.1.3). Catalysed by aconitate hydratase: ACO2, ACO1.
(3) Isocitrate => 2-Oxoglutarate. Isocitrate + NADP+ <=> Oxalosuccinate + NADPH + H+ (R01899, EC 1.1.1.42). Catalysed by isocitrate dehydrogenase: IDH1 (135990198), IDH2 (135992494). Then: Oxalosuccinate <=> 2-Oxoglutarate + CO2 (R00268, EC 1.1.1.42). Catalysed by isocitrate dehydrogenase: IDH1, IDH2. Alternatively: Isocitrate + NADP+ <=> 2-Oxoglutarate + CO2 + NADPH + H+ (R00267, EC 1.1.1.42). Catalysed by isocitrate dehydrogenase: IDH1, IDH2. Alternatively: Isocitrate + NAD+ <=> 2-Oxoglutarate + CO2 + NADH + H+ (R00709, EC 1.1.1.41). Catalysed by isocitrate dehydrogenase (NAD+): IDH3B (135987969), IDH3A (135992734), IDH3G (135999783).
(4) 2-Oxoglutarate + Enzyme N6-(lipoyl)lysine => [Dihydrolipoyllysine-residue succinyltransferase] S-succinyldihydrolipoyllysine. 2-Oxoglutarate + Thiamin diphosphate <=> 3-Carboxy-1-hydroxypropyl-ThPP + CO2 (R00621, EC 1.2.4.2). Catalysed by 2-oxoglutarate dehydrogenase E1 component: OGDHL (135990699), OGDH (135998424). Then: 3-Carboxy-1-hydroxypropyl-ThPP + Enzyme N6-(lipoyl)lysine <=> [Dihydrolipoyllysine-residue succinyltransferase] S-succinyldihydrolipoyllysine + Thiamin diphosphate (R03316, EC 1.2.4.2). Catalysed by 2-oxoglutarate dehydrogenase E1 component: OGDHL, OGDH. Alternatively: 2-Oxoglutarate + Enzyme N6-(lipoyl)lysine <=> [Dihydrolipoyllysine-residue succinyltransferase] S-succinyldihydrolipoyllysine + CO2 (R01700, EC 1.2.4.2). Catalysed by 2-oxoglutarate dehydrogenase E1 component: OGDHL, OGDH.
(5) [Dihydrolipoyllysine-residue succinyltransferase] S-succinyldihydrolipoyllysine <=> Succinyl-CoA + Enzyme N6-(dihydrolipoyl)lysine. Succinyl-CoA + Enzyme N6-(dihydrolipoyl)lysine <=> CoA + [Dihydrolipoyllysine-residue succinyltransferase] S-succinyldihydrolipoyllysine (R02570, EC 2.3.1.61). Catalysed by 2-oxoglutarate dehydrogenase E2 component (dihydrolipoamide succinyltransferase): DLST (135989487).
(6) Enzyme N6-(dihydrolipoyl)lysine <=> Enzyme N6-(lipoyl)lysine. Enzyme N6-(dihydrolipoyl)lysine + NAD+ <=> Enzyme N6-(lipoyl)lysine + NADH + H+ (R07618, EC 1.8.1.4). Catalysed by dihydrolipoyl dehydrogenase: DLD (135997432).
(7) Succinyl-CoA <=> Succinate. GTP + Succinate + CoA <=> GDP + Orthophosphate + Succinyl-CoA (R00432, EC 6.2.1.4). Catalysed by succinyl-CoA synthetase alpha subunit: SUCLG1 (135988581); succinyl-CoA synthetase beta subunit: SUCLG2 (135993014), SUCLA2 (135999460). Alternatively: ITP + Succinate + CoA <=> IDP + Orthophosphate + Succinyl-CoA (R00727, EC 6.2.1.4). Catalysed by succinyl-CoA synthetase alpha subunit: SUCLG1; succinyl-CoA synthetase beta subunit: SUCLG2, SUCLA2.
(8) Succinate <=> Fumarate. Quinone + Succinate <=> Hydroquinone + Fumarate (R02164, EC 1.3.5.1). Catalysed by succinate dehydrogenase (ubiquinone) flavoprotein subunit: SDHA (135984920); succinate dehydrogenase (ubiquinone) iron-sulfur subunit: SDHB (135997492); succinate dehydrogenase (ubiquinone) cytochrome b560 subunit: SDHC (136000217); succinate dehydrogenase (ubiquinone) membrane anchor subunit: SDHD (135998868).
(9) Fumarate <=> (S)-Malate. (S)-Malate <=> Fumarate + H2O (R01082, EC 4.2.1.2). Catalysed by fumarate hydratase, class II: FH (135985147).
(10) (S)-Malate <=> Oxaloacetate. (S)-Malate + NAD+ <=> Oxaloacetate + NADH + H+ (R00342, EC 1.1.1.37). Catalysed by malate dehydrogenase: MDH1 (135987691); malate dehydrogenase: MDH2 (135995773).

[Pyruvate oxidation, pyruvate => acetyl-CoA (module M00307, complete in this genome)]
(1) Pyruvate + Thiamin diphosphate => 2-(alpha-Hydroxyethyl)thiamine diphosphate. Pyruvate + Thiamin diphosphate <=> 2-(alpha-Hydroxyethyl)thiamine diphosphate + CO2 (R00014, EC 1.2.4.1). Catalysed by pyruvate dehydrogenase E1 component subunit alpha: PDHA1 (135985849); pyruvate dehydrogenase E1 component subunit beta: PDHB (135993247).
(2) 2-(alpha-Hydroxyethyl)thiamine diphosphate + Enzyme N6-(lipoyl)lysine <=> [Dihydrolipoyllysine-residue acetyltransferase] S-acetyldihydrolipoyllysine + Thiamin diphosphate (R03270, EC 1.2.4.1). Catalysed by pyruvate dehydrogenase E1 component subunit alpha: PDHA1; pyruvate dehydrogenase E1 component subunit beta: PDHB.
(3) [Dihydrolipoyllysine-residue acetyltransferase] S-acetyldihydrolipoyllysine <=> Acetyl-CoA + Enzyme N6-(dihydrolipoyl)lysine. Acetyl-CoA + Enzyme N6-(dihydrolipoyl)lysine <=> CoA + [Dihydrolipoyllysine-residue acetyltransferase] S-acetyldihydrolipoyllysine (R02569, EC 2.3.1.12). Catalysed by pyruvate dehydrogenase E2 component (dihydrolipoyllysine-residue acetyltransferase): DLAT (135998734).
  Alternative to steps 1-3: Pyruvate => Acetyl-CoA. Pyruvate + CoA + NAD+ <=> Acetyl-CoA + CO2 + NADH + H+ (R00209, EC 1.2.1.104). Catalysed by pyruvate dehydrogenase E1 component subunit alpha: PDHA1; pyruvate dehydrogenase E1 component subunit beta: PDHB; dihydrolipoyl dehydrogenase: DLD; pyruvate dehydrogenase E2 component (dihydrolipoyllysine-residue acetyltransferase): DLAT.
(4) Enzyme N6-(dihydrolipoyl)lysine <=> Enzyme N6-(lipoyl)lysine. Reaction R07618 (DLD), as in step 6 of module M00009.

[Further reactions]
  Acetyl-CoA + Oxaloacetate <=> Citrate. ATP + Citrate + CoA <=> ADP + Orthophosphate + Acetyl-CoA + Oxaloacetate (R00352, EC 2.3.3.8). Catalysed by ATP citrate (pro-S)-lyase: ACLY (135998265).
  Oxaloacetate => Phosphoenolpyruvate. GTP + Oxaloacetate <=> GDP + Phosphoenolpyruvate + CO2 (R00431, EC 4.1.1.32). Catalysed by phosphoenolpyruvate carboxykinase (GTP): PCK1 (135994900), PCK2 (135999472).
  Oxaloacetate => Phosphoenolpyruvate. ITP + Oxaloacetate <=> IDP + Phosphoenolpyruvate + CO2 (R00726, EC 4.1.1.32). Catalysed by phosphoenolpyruvate carboxykinase (GTP): PCK1, PCK2.
  Pyruvate => Oxaloacetate. ATP + Pyruvate + HCO3- <=> ADP + Orthophosphate + Oxaloacetate (R00344, EC 6.4.1.1). Catalysed by pyruvate carboxylase: PC (136002899).

[Modules complete in this genome]
  Citrate cycle, first carbon oxidation, oxaloacetate => 2-oxoglutarate (M00010)
  Citrate cycle, second carbon oxidation, 2-oxoglutarate => oxaloacetate (M00011)
  Gluconeogenesis, oxaloacetate => fructose-6P (M00003)
  Citrate cycle (TCA cycle, Krebs cycle) (M00009)
  Pyruvate oxidation, pyruvate => acetyl-CoA (M00307)
